Organism: Homo sapiens

Predicted complexes listed under this subunit:
- CLK1, [this subunit] [hu.MAP3]
- PRKN, [this subunit], SRSF8 [hu.MAP3]
- WTAP, [this subunit], ZC3H18 [hu.MAP3]
- PRKN, CLK1, [this subunit], SRSF8 [hu.MAP3]
- PSME1, [this subunit], PARVB, PHPT1 [Havugimana2012]
- [this subunit], ZC3H18, FNBP4, YTHDC1, TOPORS [hu.MAP2]
- CLK1, PRPF38B, [this subunit], ZC3H18, FNBP4, PPHLN1, CLK4, TOPORS [hu.MAP2]

Subunit: RBBP6